Cobalamine/B12 biosynthesis in Aminobacterium colombiense DSM 12261

Genome GCF_000025885.1 (Synergistota); 2 of 24 orthologous groups present.

- BtuR, ATP:corrinoid adenosyltransferase (COG2109; EC 2.5.1.17): AMICO_RS05345 (WP_013048432.1, 178 aa)
  (1) 2 cob(II)alamin + reduced [electron-transfer flavoprotein] + 2 ATP = 2 adenosylcob(III)alamin + 2 triphosphate + oxidized [electron-transfer flavoprotein] + 3 H(+). (2) 2 cob(II)yrinate a,c diamide + reduced [electron-transfer flavoprotein] + 2 ATP = 2 adenosylcob(III)yrinate a,c-diamide + 2 triphosphate + oxidized [electron-transfer flavoprotein] + 3 H(+)
- PduO, Cob(II)alamin adenosyltransferase (COG2096; EC 2.5.1.17): AMICO_RS02220 (WP_013047845.1, 177 aa)
  (1) 2 cob(II)alamin + reduced [electron-transfer flavoprotein] + 2 ATP = 2 adenosylcob(III)alamin + 2 triphosphate + oxidized [electron-transfer flavoprotein] + 3 H(+). (2) 2 cob(II)yrinate a,c diamide + reduced [electron-transfer flavoprotein] + 2 ATP = 2 adenosylcob(III)yrinate a,c-diamide + 2 triphosphate + oxidized [electron-transfer flavoprotein] + 3 H(+)
Not found in this genome: CysG (COG0007), CobF (COG2243), CobJ (COG1010), CobM (COG2875), CobK (COG2099), CobL (COG2241), CobL (COG2242), CobH (COG2082), CobB (COG1797), CobN (COG1429), CobT2 (COG4547), CobQ (COG1492), CbiB (COG1270), CobY (COG2266), CobU (COG2087), CobS (COG0368), CbiK (COG4822), SirB (COG2138), CbiG (COG2073), CbiD (COG1903), CobT (COG2038), CbiZ (COG1865)
